MapMan bin: Cell cycle organisation > cytokinesis > cell-plate formation > SNARE cell-plate vesicle fusion complex
Species: Miscanthus sinensis
Database: MapMan bin assignment (PLAZA 5.0)
Identifier: 13.4.2.3
Parent bin: Cell cycle organisation > cytokinesis > cell-plate formation
Child terms with annotated genes: Cell cycle organisation > cytokinesis > cell-plate formation > SNARE cell-plate vesicle fusion complex > Qb-SNARE component NPSN11 (2); Cell cycle organisation > cytokinesis > cell-plate formation > SNARE cell-plate vesicle fusion complex > Qc-SNARE component SYP71 (5); Cell cycle organisation > cytokinesis > cell-plate formation > SNARE cell-plate vesicle fusion complex > R-SNARE component VAMP721/VAMP722 (10)

Cell cycle organisation > cytokinesis > cell-plate formation > SNARE cell-plate vesicle fusion complex > Qb-SNARE component NPSN11 (2):
- Misin18G266400
- Misin19G263100

Cell cycle organisation > cytokinesis > cell-plate formation > SNARE cell-plate vesicle fusion complex > Qc-SNARE component SYP71 (5):
- Misin03G150400
- Misin04G166100
- Misin10G008700
- Misin16G235800
- Misin17G232700

Cell cycle organisation > cytokinesis > cell-plate formation > SNARE cell-plate vesicle fusion complex > R-SNARE component VAMP721/VAMP722 (10):
- Misin03G056900
- Misin03G060000
- Misin02G464100
- Misin15G197600
- Misin01G471900
- Misin04G064500
- Misin02G027900
- Misin01G044300
- Misin14G147800
- MisinT325800
